Plant reproduction > fertilization > pollen tube guidance
Manihot esculenta, MapMan bin assignment (MapMan store resource 540)

Identifier: 28.3.1
Parent bin: Plant reproduction > fertilization
Child terms with annotated genes: Plant reproduction > fertilization > pollen tube guidance > regulatory protein (GEX3) (2); Plant reproduction > fertilization > pollen tube guidance > regulatory protein (MLO) (3)

Plant reproduction > fertilization > pollen tube guidance > regulatory protein (GEX3) (2):
LOC110608741, manes.03g157100

Plant reproduction > fertilization > pollen tube guidance > regulatory protein (MLO) (3):
LOC110610061, LOC110607005, LOC110616118
